Lipoprotein biosynthesis (signal peptide cleavage) in Paucilactobacillus nenjiangensis

Class: Protein modification. Proteins placed by automatic annotation (unreviewed entries).

Other members. Genes: lspA (F0161_05730, A0A5P1X4I9)
